Organism: Dioscorea dumetorum
Source: MapMan bin assignment (PLAZA 5.0)

Transsulfuration pathway (2):
DDU049G0376, DDU374G0014

L-homocysteine S-methyltransferase activities (8):
DDU119G0009 DDU509G0303 DDU693G0308 DDU122G0009 DDU509G0031 DDU122G0002 DDU693G0318 DDU119G0003

S-methylmethionine cycle (7):
DDU049G0104, DDU066G0019, DDU145G0011, DDU145G0050, DDU556G0097, DDU556G0782, DDU693G0451

Salvage pathway (11):
DDU739G0120, DDU709G0006, DDU430G0029, DDU002G0493, DDU524G0124, DDU274G0168, DDU681G0107, DDU734G0009, DDU430G0085, DDU274G0305, DDU049G0236

MapMan bin: Amino acid metabolism > biosynthesis > aspartate family > aspartate-derived amino acids > methionine
Identifier: 4.1.2.2.6
Parent bin: Amino acid metabolism > biosynthesis > aspartate family > aspartate-derived amino acids
Child terms with annotated genes: Amino acid metabolism > biosynthesis > aspartate family > aspartate-derived amino acids > methionine > transsulfuration pathway (2); Amino acid metabolism > biosynthesis > aspartate family > aspartate-derived amino acids > methionine > L-homocysteine S-methyltransferase activities (8); Amino acid metabolism > biosynthesis > aspartate family > aspartate-derived amino acids > methionine > S-methylmethionine cycle (7); Amino acid metabolism > biosynthesis > aspartate family > aspartate-derived amino acids > methionine > salvage pathway (11)
